MapMan bin: Multi-process regulation > G-protein-dependent signalling > heterotrimeric G-protein complex > canonical component alpha (GPA)
Species: Setaria italica
Database: MapMan bin assignment (PLAZA 5.0)
Identifier: 27.9.2.1
Parent bin: Multi-process regulation > G-protein-dependent signalling > heterotrimeric G-protein complex

Genes assigned to this bin (2):
- Seita.3G382500
- Seita.9G519700
